EMBL GEMs Couchioplanes caeruleus subsp caeruleus DSM 43634: Lysine metabolism
Organism: Couchioplanes caeruleus subsp caeruleus DSM 43634
6 reactions and 4 genes.
The model file names no subsystems; reactions are grouped by the subsystem or pathway that their identifiers have in BiGG, VMH, KEGG or MetaCyc, so a group may be only a fragment of its pathway.

1. Lysine oxygenase, EC 1.13.12.2
   L-Lysine + O2 → CO2 + H+ + H2O + 5-Aminopentanamide  (cytosol)

2. APENTAMAH, EC 3.5.1.30
   H2O + 5-Aminopentanamide → 5-Aminopentanoate + Ammonia  (cytosol)

3. 5-aminopentanoate:2-oxoglutarate aminotransferase, EC 2.6.1.48
   2-Oxoglutarate + 5-Aminopentanoate ⇌ L-Glutamate + 5-Oxopentanoate  (cytosol)

4. Glutarate-semialdehyde:NAD+ oxidoreductase, EC 1.2.1.20
   H2O + NAD+ + 5-Oxopentanoate → 2 H+ + NADH + Glutarate  (cytosol)
   Genes: WP_015625344.1 or WP_071810127.1 or WP_071810338.1

5. Glutaryl-CoA synthetase, EC 6.2.1.6
   ATP + CoA + Glutarate → ADP + Phosphate + Glutaryl-CoA  (cytosol)

6. Glutaryl-CoA dehydrogenase (citosol), EC 1.3.99.7
   FAD + H+ + Glutaryl-CoA → Crotonoyl-CoA + CO2 + FADH2  (cytosol)
   Genes: WP_071806849.1

Genes: WP_071806849.1, WP_015625344.1, WP_071810127.1, WP_071810338.1